Synaptic vesicle cycle - Loxodonta africana (African savanna elephant)
KEGG pathway lav04721
Organism: Loxodonta africana (African savanna elephant) (Eukaryotes > Animals > Mammals > Proboscidea)
Genes are placed on KEGG's reference pathway by orthology. The organism may not use every step.
Class: Organismal Systems > Nervous system

Communication between neurons is mediated by the release of neurotransmitter from synaptic vesicles (SVs). At the nerve terminal, SVs cycle through repetitive episodes of exocytosis and endocytosis. SVs are filled with neurotransmitters by active transport. The loaded SVs are then docked at a specialized region of the presynaptic plasma membrane known as the active zone, where they undergo a priming reaction. Upon arrival of an action potential, Ca2+ enters through voltage-gated channels and neurotransmitter is released by exocytosis, usually in less than a millisecond. After fusion, the vesicle is retrieved by endocytosis and reloaded for another round of exocytosis.

[Interactions and regulation (reference wiring, genes placed by orthology)]
* CLTA group (CLTA, CLTB, CLTCL1, CLTC) binds AP2A1 group (AP2A1, AP2A2, AP2B1, AP2M1, AP2S1).
* RAB3A binds RIMS1.
* STXBP1 binds STX1A group (STX1A, STX1B, STX3, STX2).
* STX1A group binds SNAP25.
* VAMP2 binds STX1A group.
* Calcium cation binds SYT1.
* STX1A group binds VAMP2.

[Genes]
* DNM1 (100655058): dynamin-1 isoform X1 [K01528; EC 3.6.5.5]
* ATP6V1H (100668341): V-type proton ATPase subunit H isoform X1 [K02144]
* ATP6V1A (100653567): V-type proton ATPase catalytic subunit A isoform X1 [K02145; EC 7.1.2.2]
* ATP6V0D2 (100662095): V-type proton ATPase subunit d 2 [K02146]
* ATP6V0D1 (100677484): V-type proton ATPase subunit d 1 isoform X2 [K02146]
* ATP6V1B1 (100666469): V-type proton ATPase subunit B, kidney isoform [K02147]
* ATP6V1B2 (100666832): LOW QUALITY PROTEIN: V-type proton ATPase subunit B, brain isoform [K02147]
* ATP6V1C2 (100665801): LOW QUALITY PROTEIN: V-type proton ATPase subunit C 2 [K02148]
* ATP6V1C1 (100676877): V-type proton ATPase subunit C 1 [K02148]
* ATP6V1D (100658198): V-type proton ATPase subunit D [K02149]
* ATP6V1E2 (100654530): V-type proton ATPase subunit E 2 isoform X1 [K02150]
* ATP6V1E1 (100662195): V-type proton ATPase subunit E 1 [K02150]
* ATP6V1F (100667006): V-type proton ATPase subunit F [K02151]
* ATP6V1G2 (100653889): V-type proton ATPase subunit G 2 [K02152]
* ATP6V1G1 (100656481): V-type proton ATPase subunit G 1 [K02152]
* ATP6V1G3 (100668535): V-type proton ATPase subunit G 3 [K02152]
* ATP6V0E1 (100666036): V-type proton ATPase subunit e 1 [K02153]
* ATP6V0E2 (111747829): V-type proton ATPase subunit e 2 isoform X1 [K02153]
* ATP6V0A2 (100661949): V-type proton ATPase 116 kDa subunit a [K02154]
* ATP6V0A4 (100664975): V-type proton ATPase 116 kDa subunit a [K02154]
* TCIRG1 (100667060): V-type proton ATPase 116 kDa subunit a [K02154]
* ATP6V0A1 (100670350): V-type proton ATPase 116 kDa subunit a isoform X4 [K02154]
* ATP6V0C (100668758): V-type proton ATPase 16 kDa proteolipid subunit [K02155]
* ATP6V0B (100669026): V-type proton ATPase 21 kDa proteolipid subunit [K03661]
* CACNA1A (100655176): LOW QUALITY PROTEIN: voltage-dependent P/Q-type calcium channel subunit alpha-1A [K04344]
* STX1A (100676727): LOW QUALITY PROTEIN: syntaxin-1A [K04560]
* CLTA (100655060): clathrin light chain A isoform X1 [K04644]
* CLTB (100670478): LOW QUALITY PROTEIN: clathrin light chain B [K04645]
* CLTCL1 (100654462): LOW QUALITY PROTEIN: clathrin heavy chain 2 [K04646]
* CLTC (100655658): clathrin heavy chain 1 [K04646]
* CACNA1B (100660444): voltage-dependent N-type calcium channel subunit alpha-1B [K04849]
* SLC6A1 (100657816): sodium- and chloride-dependent GABA transporter 1 [K05034]
* SLC6A2 (100674932): LOW QUALITY PROTEIN: sodium-dependent noradrenaline transporter [K05035]
* SLC6A3 (100675742): sodium-dependent dopamine transporter [K05036]
* SLC6A4 (100675878): sodium-dependent serotonin transporter [K05037]
* SLC6A5 (100655167): sodium- and chloride-dependent glycine transporter 2 isoform X1 [K05038]
* SLC6A9 (100669305): sodium- and chloride-dependent glycine transporter 1 isoform X1 [K05038]
* SLC6A7 (100671812): LOW QUALITY PROTEIN: sodium-dependent proline transporter [K05040]
* SLC6A11 (100658105): LOW QUALITY PROTEIN: sodium- and chloride-dependent GABA transporter 3 [K05044]
* SLC6A12 (100666456): sodium- and chloride-dependent betaine transporter [K05045]
* SLC6A13 (111750861): sodium- and chloride-dependent GABA transporter 2 isoform X1 [K05046]
* SLC1A1 (100671507): excitatory amino acid transporter 3 [K05612]
* SLC1A2 (100672626): excitatory amino acid transporter 2 isoform X2 [K05613]
* SLC1A3 (100655719): excitatory amino acid transporter 1 [K05614]
* SLC1A6 (100673388): excitatory amino acid transporter 4 isoform X1 [K05617]
* SLC1A7 (100677557): excitatory amino acid transporter 5 isoform X1 [K05618]
* NSF (100659266): vesicle-fusing ATPase [K06027; EC 3.6.4.6]
* RAB3A (100664755): ras-related protein Rab-3A [K07882]
* SLC18A1 (100667118): chromaffin granule amine transporter isoform X1 [K08155]
* SLC18A2 (100668348): synaptic vesicular amine transporter [K08155]
* STX1B (100660513): syntaxin-1B isoform X1 [K08486]
* STX3 (100662612): syntaxin-3 [K08486]
* STX2 (100675704): syntaxin-2 [K08486]
* AP2A1 (100666433): AP-2 complex subunit alpha-1 [K11824]
* AP2A2 (100672303): AP-2 complex subunit alpha-2 isoform X1 [K11824]
* AP2B1 (100671481): AP-2 complex subunit beta isoform X1 [K11825]
* AP2M1 (100673877): AP-2 complex subunit mu isoform X1 [K11826]
* AP2S1 (100659317): AP-2 complex subunit sigma [K11827]
* SLC17A7 (100657804): vesicular glutamate transporter 1 [K12302]
* SLC17A8 (100662164): vesicular glutamate transporter 3 [K12302]
* SLC17A6 (100669857): vesicular glutamate transporter 2 [K12302]
* VAMP2 (100672461): vesicle-associated membrane protein 2 isoform X1 [K13504]
* SLC18A3 (100673370): LOW QUALITY PROTEIN: vesicular acetylcholine transporter [K14636]
* SLC32A1 (100653936): LOW QUALITY PROTEIN: vesicular inhibitory amino acid transporter [K15015]
* SYT1 (100673635): synaptotagmin-1 isoform X1 [K15290]
* RIMS1 (100660437): LOW QUALITY PROTEIN: regulating synaptic membrane exocytosis protein 1 [K15291]
* STXBP1 (100659521): syntaxin-binding protein 1 isoform X1 [K15292]
* UNC13C (100662227): LOW QUALITY PROTEIN: protein unc-13 homolog C [K15293]
* UNC13B (100669085): protein unc-13 homolog B isoform X3 [K15293]
* UNC13A (100674161): protein unc-13 homolog A [K15293]
* CPLX2 (100669058): complexin-2 [K15294]
* CPLX1 (100677737): complexin-1 [K15294]
* CPLX4 (100654102): complexin-4 [K15295]
* CPLX3 (100654890): complexin-3 [K15295]
* NAPA (100677536): alpha-soluble NSF attachment protein isoform X1 [K15296]
* SNAP25 (100661719): synaptosomal-associated protein 25 isoform X1 [K18211]
* DNM2 (100660783): LOW QUALITY PROTEIN: dynamin-2 [K23484; EC 3.6.5.5]
